Adenosylcobalamin biosynthesis in Salmonella enterica subsp. enterica serovar Poona

Class: Cofactor biosynthesis. Proteins placed by automatic annotation (unreviewed entries).

Sub-pathway: cob(II)yrinate a,c-diamide from sirohydrochlorin (anaerobic route)
Step 2 of 10: cobalt-factor II C(20)-methyltransferase (EC 2.1.1.151). Genes: C9F07_27530 (A0A4Z0KTI9)
  Co-precorrin-2 + S-adenosyl-L-methionine = Co-precorrin-3 + S-adenosyl-L-homocysteine + H(+) [RHEA:17997]

Sub-pathway: adenosylcobalamin from cob(II)yrinate a,c-diamide
Step 2 of 7: corrinoid adenosyltransferase (EC 2.5.1.17). Genes: cobO (C9F07_02395, A0A4Z0QCH6)
  2 cob(II)yrinate a,c diamide + reduced [electron-transfer flavoprotein] + 2 ATP = 2 adenosylcob(III)yrinate a,c-diamide + 2 triphosphate + oxidized [electron-transfer flavoprotein] + 3 H(+) [RHEA:11528]
  2 cob(II)alamin + reduced [electron-transfer flavoprotein] + 2 ATP = 2 adenosylcob(III)alamin + 2 triphosphate + oxidized [electron-transfer flavoprotein] + 3 H(+) [RHEA:28671]
Step 7 of 7: adenosylcobinamide-GDP ribazoletransferase (EC 2.7.8.26). Genes: C9F07_06760 (A0A4Z0PBV8)
  alpha-ribazole 5'-phosphate + adenosylcob(III)inamide-GDP = adenosylcob(III)alamin 5'-phosphate + GMP + H(+) [RHEA:23560]
  alpha-ribazole + adenosylcob(III)inamide-GDP = adenosylcob(III)alamin + GMP + H(+) [RHEA:16049]

Sub-pathway: precorrin-2 from uroporphyrinogen III
Step 1 of 1: uroporphyrinogen-III C-methyltransferase (EC 2.1.1.107); precorrin-2 dehydrogenase (EC 1.3.1.76); sirohydrochlorin ferrochelatase (EC 4.99.1.4). Genes: cobA (C9F07_34480, A0A4Z0KFC9)
  uroporphyrinogen III + 2 S-adenosyl-L-methionine = precorrin-2 + 2 S-adenosyl-L-homocysteine + H(+) [RHEA:32459]
  precorrin-2 + NAD(+) = sirohydrochlorin + NADH + 2 H(+) [RHEA:15613]
  siroheme + 2 H(+) = sirohydrochlorin + Fe(2+) [RHEA:24360]

Not placed at a step:
Member: threonine-phosphate decarboxylase (EC 4.1.1.81). Genes: C9F07_05785 (A0A4Z0PE49)
  O-phospho-L-threonine + H(+) = (R)-1-aminopropan-2-yl phosphate + CO2 [RHEA:11492]
Other members. Genes: cbiH (C9F07_33305, A0A4Z0KCF0), C9F07_25445 (A0A4Z0L3Y9), C9F07_14950 (A0A4Z0M323), C9F07_12470 (A0A4Z0N0V7), cbiC (C9F07_11220, A0A4Z0NCZ3), cobD (C9F07_11215, A0A4Z0NE12), C9F07_08950 (A0A4Z0NT27), C9F07_08955 (A0A4Z0NTQ3), cobU (C9F07_06460, A0A4Z0PFW9)
